# Quorum sensing - Streptomyces finlayi
KEGG pathway sfiy02024
Organism: Streptomyces finlayi (Prokaryotes > Bacteria > Actinomycetota > Streptomyces)
Genes are placed on KEGG's reference pathway by orthology. The organism may not use every step.
Class: Cellular Processes > Cellular community - prokaryotes

Quorum sensing (QS) is a regulatory system that allows bacteria to share information about cell density and adjust gene expression accordingly. All QS bacteria produce and release chemical signal molecules called autoinducers (AIs) that increase in concentration as a function of cell density. The most commonly studied AIs belong to one of the following three categories: acylated homoserine lactones, also referred to as AI-1, used by Gram-negative bacteria; peptide signals, used by Gram-positive bacteria; and AI-2, used by both Gram-negative and Gram-positive bacteria. QS can be divided into at least 4 steps: production of AIs by the bacterial cell; release of AIs, either actively or passively, into the surrounding environment; recognition of AIs by specific receptors; and leading to changes in gene regulation once they exceed a threshold concentration. The processes controlled by QS include virulence, competence, conjugation, antibiotic production, motility, sporulation, and biofilm formation.

Genes
F0344_28180: anthranilate synthase component I [K01657; EC 4.1.3.27]
F0344_05015: peptidoglycan DD-metalloendopeptidase family protein [K08642; EC 3.4.24.-]
F0344_27785: 3-deoxy-7-phosphoheptulonate synthase class II [K01626; EC 2.5.1.54]
F0344_27775: phenazine-specific anthranilate synthase component I [K13063; EC 2.6.1.86]
F0344_06825: response regulator [K07667]
F0344_20155: glutamate decarboxylase [K01580; EC 4.1.1.15]
F0344_25825: extracellular solute-binding protein [K02055]
F0344_25835: ABC transporter permease subunit [K02053]
F0344_25830: ABC transporter permease subunit [K02054]
F0344_25840: ATP-binding cassette domain-containing protein [K02052]
F0344_14760: ABC transporter substrate-binding protein [K01999]
F0344_26775: ABC transporter substrate-binding protein [K01999]
F0344_28450: ABC transporter substrate-binding protein [K01999]
F0344_03905: branched-chain amino acid ABC transporter permease [K01997]
F0344_26760: branched-chain amino acid ABC transporter permease [K01997]
F0344_28445: branched-chain amino acid ABC transporter permease [K01997]
F0344_03900: branched-chain amino acid ABC transporter permease [K01998]
F0344_26755: branched-chain amino acid ABC transporter permease [K01998]
F0344_28440: branched-chain amino acid ABC transporter permease [K01998]
F0344_03910: ATP-binding cassette domain-containing protein [K01995]
F0344_26770: ATP-binding cassette domain-containing protein [K01995]
F0344_28435: ATP-binding cassette domain-containing protein [K01995]
F0344_03915: ATP-binding cassette domain-containing protein [K01996]
F0344_26765: ATP-binding cassette domain-containing protein [K01996]
F0344_28430: ATP-binding cassette domain-containing protein [K01996]
F0344_01670: pectate lyase [K01728; EC 4.2.2.2]
F0344_28950: pectate lyase [K01728; EC 4.2.2.2]
F0344_03600: AMP-binding protein [K01897; EC 6.2.1.3]
F0344_20905: AMP-binding protein [K01897; EC 6.2.1.3]
F0344_25215: AMP-binding protein [K01897; EC 6.2.1.3]
F0344_27710: AMP-binding protein [K01897; EC 6.2.1.3]
F0344_29950: AMP-binding protein [K01897; EC 6.2.1.3]
F0344_33620: AMP-binding protein [K01897; EC 6.2.1.3]
F0344_19425: cyclic nucleotide-binding domain-containing protein [K10914]
F0344_02440: cellulase family glycosylhydrolase [K01218; EC 3.2.1.78]
ribD (F0344_31285): bifunctional diaminohydroxyphosphoribosylaminopyrimidine deaminase/5-amino-6-(5-phosphoribosylamino)uracil reductase RibD [K11752; EC 3.5.4.26, 1.1.1.193]
F0344_11445: ABC transporter substrate-binding protein [K15580]
F0344_11470: ABC transporter substrate-binding protein [K15580]
F0344_11440: ABC transporter permease subunit [K15581]
F0344_11465: ABC transporter permease subunit [K15581]
F0344_11435: ABC transporter permease subunit [K15582]
F0344_11460: ABC transporter permease subunit [K15582]
F0344_11430: ATP-binding cassette domain-containing protein [K15583]
F0344_11455: ATP-binding cassette domain-containing protein [K15583]
F0344_11425: dipeptide ABC transporter ATP-binding protein [K10823]
F0344_11450: dipeptide ABC transporter ATP-binding protein [K10823]
F0344_01540: ABC transporter substrate-binding protein [K02035]
F0344_08365: ABC transporter substrate-binding protein [K02035]
F0344_09425: ABC transporter substrate-binding protein [K02035]
F0344_11500: ABC transporter family substrate-binding protein [K02035]
F0344_11975: ABC transporter substrate-binding protein [K02035]
F0344_21220: ABC transporter substrate-binding protein [K02035]
F0344_21255: ABC transporter substrate-binding protein [K02035]
F0344_30205: peptide-binding protein [K02035]
F0344_31725: peptide-binding protein [K02035]
F0344_01535: ABC transporter permease subunit [K02033]
F0344_08370: ABC transporter permease subunit [K02033]
F0344_09420: ABC transporter permease subunit [K02033]
F0344_01530: ABC transporter permease subunit [K02034]
F0344_08375: ABC transporter permease subunit [K02034]
F0344_09415: ABC transporter permease subunit [K02034]
F0344_01525: ATP-binding cassette domain-containing protein [K02031]
F0344_08380: ATP-binding cassette domain-containing protein [K02031]
F0344_09410: ATP-binding cassette domain-containing protein [K02031]
F0344_01520: ATP-binding cassette domain-containing protein [K02032]
F0344_09405: ATP-binding cassette domain-containing protein [K02032]
yidC (F0344_17785): membrane protein insertase YidC [K03217]
yidC (F0344_23115): membrane protein insertase YidC [K03217]
F0344_23020: S8 family serine peptidase [K14645; EC 3.4.21.-]
secD (F0344_03655): protein translocase subunit SecD [K12257]
secE (F0344_14050): preprotein translocase subunit SecE [K03073]
secG (F0344_28695): preprotein translocase subunit SecG [K03075]
secY (F0344_13850): preprotein translocase subunit SecY [K03076]
yajC (F0344_30995): preprotein translocase subunit YajC [K03210]
secA (F0344_22435): preprotein translocase subunit SecA [K03070; EC 7.4.2.8]
ftsY (F0344_08830): signal recognition particle-docking protein FtsY [K03110]
F0344_08800: signal recognition particle protein [K03106; EC 3.6.5.4]
F0344_09300: phospholipase C, phosphocholine-specific [K01114; EC 3.1.4.3]
